Pathway: Glycosphingolipid biosynthesis - lacto and neolacto series - Tarenaya hassleriana (spider flower)
KEGG pathway thj00601
Organism: Tarenaya hassleriana (spider flower) (Eukaryotes > Plants > Eudicots > Caper family)
Derived from the reference map by orthology, which does not show that the pathway is active here.
Class: Metabolism > Glycan biosynthesis and metabolism

## Reactions
Paragloboside => IV4Gala-nLc4-Cer. UDP-D-galactose + Paragloboside <=> UDP + IV4Gala-nLc4-Cer (R11375, EC 2.4.1.228). Catalysed by lactosylceramide 4-alpha-galactosyltransferase: 104807017, 104805842, 104809572, 104806605, 104806606, 104816211.
